Aminoacyl-tRNA biosynthesis - Weissella viridescens
KEGG pathway wvr00970
Organism: Weissella viridescens (Prokaryotes > Bacteria > Bacilli > Weissella)
Projected from a reference pathway through KEGG orthologs, so not all of it need apply to this organism.
Class: Genetic Information Processing > Translation

Reactions
L-Tyrosine => L-Tyrosyl-tRNA(Tyr). ATP + L-Tyrosine + tRNA(Tyr) <=> AMP + Diphosphate + L-Tyrosyl-tRNA(Tyr) (R02918, EC 6.1.1.1). Catalysed by tyrosyl-tRNA synthetase: IE337_07500.
L-Alanine => L-Alanyl-tRNA. ATP + L-Alanine + tRNA(Ala) <=> AMP + Diphosphate + L-Alanyl-tRNA (R03038, EC 6.1.1.7). Catalysed by alanyl-tRNA synthetase: alaS (IE337_03400).
L-Arginine => L-Arginyl-tRNA(Arg). ATP + L-Arginine + tRNA(Arg) <=> AMP + Diphosphate + L-Arginyl-tRNA(Arg) (R03646, EC 6.1.1.19). Catalysed by arginyl-tRNA synthetase: IE337_05575.
L-Asparagine => L-Asparaginyl-tRNA(Asn). ATP + L-Asparagine + tRNA(Asn) <=> AMP + Diphosphate + L-Asparaginyl-tRNA(Asn) (R03648, EC 6.1.1.22). Catalysed by asparaginyl-tRNA synthetase: asnS (IE337_04220).
L-Asparaginyl-tRNA(Asn) => L-Aspartyl-tRNA(Asn). L-Asparaginyl-tRNA(Asn) + L-Glutamate + Orthophosphate + ADP <=> L-Aspartyl-tRNA(Asn) + L-Glutamine + ATP + H2O (R04212, EC 6.3.5.6). Catalysed by aspartyl-tRNA(Asn)/glutamyl-tRNA(Gln) amidotransferase subunit A: gatA (IE337_05610); aspartyl-tRNA(Asn)/glutamyl-tRNA(Gln) amidotransferase subunit B: gatB (IE337_05605); aspartyl-tRNA(Asn)/glutamyl-tRNA(Gln) amidotransferase subunit C: gatC (IE337_05615).
L-Cysteine => L-Cysteinyl-tRNA(Cys). ATP + L-Cysteine + tRNA(Cys) <=> AMP + Diphosphate + L-Cysteinyl-tRNA(Cys) (R03650, EC 6.1.1.16). Catalysed by cysteinyl-tRNA synthetase: IE337_01075.
L-Glutamate => L-Glutamyl-tRNA(Gln). ATP + L-Glutamate + tRNA(Gln) <=> AMP + Diphosphate + L-Glutamyl-tRNA(Gln) (R03651, EC 6.1.1.24). Catalysed by nondiscriminating glutamyl-tRNA synthetase: IE337_01465.
Glutaminyl-tRNA => L-Glutamyl-tRNA(Gln). Glutaminyl-tRNA + L-Glutamate + Orthophosphate + ADP <=> L-Glutamyl-tRNA(Gln) + L-Glutamine + ATP + H2O (R03905, EC 6.3.5.7). Catalysed by aspartyl-tRNA(Asn)/glutamyl-tRNA(Gln) amidotransferase subunit A: gatA; aspartyl-tRNA(Asn)/glutamyl-tRNA(Gln) amidotransferase subunit B: gatB; aspartyl-tRNA(Asn)/glutamyl-tRNA(Gln) amidotransferase subunit C: gatC.
Glycine => Glycyl-tRNA(Gly). ATP + Glycine + tRNA(Gly) <=> AMP + Diphosphate + Glycyl-tRNA(Gly) (R03654, EC 6.1.1.14). Catalysed by glycyl-tRNA synthetase alpha chain: glyQ (IE337_03260); glycyl-tRNA synthetase beta chain: IE337_03265.
L-Histidine => L-Histidyl-tRNA(His). ATP + L-Histidine + tRNA(His) <=> AMP + Diphosphate + L-Histidyl-tRNA(His) (R03655, EC 6.1.1.21). Catalysed by histidyl-tRNA synthetase: IE337_03210.
L-Isoleucine => L-Isoleucyl-tRNA(Ile). ATP + L-Isoleucine + tRNA(Ile) <=> AMP + Diphosphate + L-Isoleucyl-tRNA(Ile) (R03656, EC 6.1.1.5). Catalysed by isoleucyl-tRNA synthetase: IE337_02840.
L-Leucine => L-Leucyl-tRNA. ATP + L-Leucine + tRNA(Leu) <=> AMP + Diphosphate + L-Leucyl-tRNA (R03657, EC 6.1.1.4). Catalysed by leucyl-tRNA synthetase: IE337_07355.
L-Lysine => L-Lysyl-tRNA. ATP + L-Lysine + tRNA(Lys) <=> AMP + Diphosphate + L-Lysyl-tRNA (R03658, EC 6.1.1.6). Catalysed by lysyl-tRNA synthetase, class II: lysS (IE337_07575).
L-Methionine => L-Methionyl-tRNA. ATP + L-Methionine + tRNA(Met) <=> AMP + Diphosphate + L-Methionyl-tRNA (R03659, EC 6.1.1.10). Catalysed by methionyl-tRNA synthetase: metG (IE337_07795).
L-Methionyl-tRNA + 10-Formyltetrahydrofolate <=> Tetrahydrofolate + N-Formylmethionyl-tRNA (R03940, EC 2.1.2.9). Catalysed by methionyl-tRNA formyltransferase: IE337_02905.
L-Phenylalanine => L-Phenylalanyl-tRNA(Phe). ATP + L-Phenylalanine + tRNA(Phe) <=> AMP + Diphosphate + L-Phenylalanyl-tRNA(Phe) (R03660, EC 6.1.1.20). Catalysed by phenylalanyl-tRNA synthetase alpha chain: pheS (IE337_01520); phenylalanyl-tRNA synthetase beta chain: IE337_01525.
L-Proline => L-Prolyl-tRNA(Pro). ATP + L-Proline + tRNA(Pro) <=> AMP + Diphosphate + L-Prolyl-tRNA(Pro) (R03661, EC 6.1.1.15). Catalysed by prolyl-tRNA synthetase: IE337_06820.
L-Serine => L-Seryl-tRNA(Ser). ATP + L-Serine + tRNA(Ser) <=> AMP + Diphosphate + L-Seryl-tRNA(Ser) (R03662, EC 6.1.1.11). Catalysed by seryl-tRNA synthetase: serS (IE337_00725).
L-Threonine => L-Threonyl-tRNA(Thr). ATP + L-Threonine + tRNA(Thr) <=> AMP + Diphosphate + L-Threonyl-tRNA(Thr) (R03663, EC 6.1.1.3). Catalysed by threonyl-tRNA synthetase: thrS (IE337_02375).
L-Tryptophan => L-Tryptophanyl-tRNA(Trp). ATP + L-Tryptophan + tRNA(Trp) <=> AMP + Diphosphate + L-Tryptophanyl-tRNA(Trp) (R03664, EC 6.1.1.2). Catalysed by tryptophanyl-tRNA synthetase: trpS (IE337_07110).
L-Valine => L-Valyl-tRNA(Val). ATP + L-Valine + tRNA(Val) <=> AMP + Diphosphate + L-Valyl-tRNA(Val) (R03665, EC 6.1.1.9). Catalysed by valyl-tRNA synthetase: IE337_02275.
L-Aspartate => L-Aspartyl-tRNA(Asp). tRNA(Asp) + L-Aspartate + ATP <=> L-Aspartyl-tRNA(Asp) + Diphosphate + AMP (R05577, EC 6.1.1.12). Catalysed by aspartyl-tRNA synthetase: aspS (IE337_03215).
L-Glutamate => L-Glutamyl-tRNA(Glu). tRNA(Glu) + L-Glutamate + ATP <=> L-Glutamyl-tRNA(Glu) + Diphosphate + AMP (R05578, EC 6.1.1.24). Catalysed by nondiscriminating glutamyl-tRNA synthetase: IE337_01465.
L-Serine => L-Seryl-tRNA(Sec). ATP + L-Serine + tRNA(Sec) <=> AMP + Diphosphate + L-Seryl-tRNA(Sec) (R08218, EC 6.1.1.11). Catalysed by seryl-tRNA synthetase: serS.

Other genes on the map
IE337_02460: tRNA-Ala [K14218]
IE337_06270: tRNA-Ala [K14218]
IE337_06780: tRNA-Ala [K14218]
IE337_06805: tRNA-Ala [K14218]
IE337_07560: tRNA-Ala [K14218]
IE337_07810: tRNA-Ala [K14218]
IE337_00740: tRNA-Arg [K14219]
IE337_00745: tRNA-Arg [K14219]
IE337_01610: tRNA-Arg [K14219]
IE337_02495: tRNA-Arg [K14219]
IE337_06145: tRNA-Arg [K14219]
IE337_07345: tRNA-Arg [K14219]
IE337_06625: tRNA-Asn [K14220]
IE337_07530: tRNA-Asn [K14220]
IE337_07545: tRNA-Asn [K14220]
IE337_02520: tRNA-Asp [K14221]
IE337_06250: tRNA-Asp [K14221]
IE337_07475: tRNA-Asp [K14221]
IE337_07485: tRNA-Cys [K14222]
IE337_00415: tRNA-Gln [K14223]
IE337_00435: tRNA-Gln [K14223]
IE337_01410: tRNA-Gln [K14223]
IE337_00530: tRNA-Glu [K14224]
IE337_00535: tRNA-Glu [K14224]
IE337_03160: tRNA-Glu [K14224]
IE337_03165: tRNA-Glu [K14224]
IE337_03170: tRNA-Glu [K14224]
IE337_03175: tRNA-Glu [K14224]
IE337_03180: tRNA-Glu [K14224]
IE337_06890: tRNA-Glu [K14224]
IE337_02485: tRNA-Gly [K14225]
IE337_02530: tRNA-Gly [K14225]
IE337_02535: tRNA-Gly [K14225]
IE337_03350: tRNA-Gly [K14225]
IE337_03545: tRNA-Gly [K14225]
IE337_06240: tRNA-His [K14226]
IE337_07460: tRNA-His [K14226]
IE337_02540: tRNA-Ile [K14227]
IE337_06275: tRNA-Ile [K14227]
IE337_07565: tRNA-Ile [K14227]
IE337_07815: tRNA-Ile [K14227]
IE337_00730: tRNA-Leu [K14228]
IE337_02490: tRNA-Leu [K14228]
IE337_06235: tRNA-Leu [K14228]
IE337_06740: tRNA-Leu [K14228]
IE337_07450: tRNA-Leu [K14228]
IE337_07455: tRNA-Leu [K14228]
IE337_01485: tRNA-Lys [K14229]
IE337_02140: tRNA-Lys [K14229]
IE337_07195: tRNA-Lys [K14229]
IE337_07200: tRNA-Lys [K14229]
IE337_02145: tRNA-Ile [K14230]
IE337_02505: tRNA-Met [K14230]
IE337_02515: tRNA-Met [K14230]
IE337_06720: tRNA-Met [K14230]
IE337_02525: tRNA-Phe [K14231]
IE337_07470: tRNA-Phe [K14231]
IE337_02500: tRNA-Pro [K14232]
IE337_06230: tRNA-Pro [K14232]
IE337_02510: tRNA-Ser [K14233]
IE337_02545: tRNA-Ser [K14233]
IE337_03155: tRNA-Ser [K14233]
IE337_06715: tRNA-Ser [K14233]
IE337_06725: tRNA-Ser [K14233]
IE337_00735: tRNA-Thr [K14234]
IE337_02480: tRNA-Thr [K14234]
IE337_03540: tRNA-Thr [K14234]
IE337_07540: tRNA-Thr [K14234]
IE337_06245: tRNA-Trp [K14235]
IE337_07465: tRNA-Trp [K14235]
IE337_00410: tRNA-Tyr [K14236]
IE337_00430: tRNA-Tyr [K14236]
IE337_02475: tRNA-Val [K14237]
IE337_03370: tRNA-Val [K14237]
IE337_03535: tRNA-Val [K14237]
IE337_06255: tRNA-Val [K14237]
IE337_07480: tRNA-Val [K14237]
